Pathway: Polycomb repressive complex - Pongo abelii (Sumatran orangutan)
KEGG pathway pon03083
Organism: Pongo abelii (Sumatran orangutan) (Eukaryotes > Animals > Mammals > Primates)
Projected from a reference pathway through KEGG orthologs, so not all of it need apply to this organism.
Class: Genetic Information Processing > Chromosome

Genes
PPP2CA (100174716): S-phase kinase-associated protein 1 [K03094]
103889698: S-phase kinase-associated protein 1-like [K03094]
112135798: S-phase kinase-associated protein 1-like [K03094]
CSNK2B (100452206): casein kinase II subunit beta [K03115]
MAX (100436950): protein max isoform X4 [K04453]
CREBBP (100445634): CREB-binding protein isoform X2 [K04498; EC 2.3.1.48]
EP300 (100455260): histone acetyltransferase p300 isoform X4 [K04498; EC 2.3.1.48]
100457325: transcription factor Dp-1 [K04683]
TFDP1 (100460191): transcription factor Dp-1 [K04683]
HDAC1 (100172663): histone deacetylase 1 [K06067; EC 3.5.1.98]
HDAC2 (100294534): histone deacetylase 2 [K06067; EC 3.5.1.98]
UBE2D4 (100432759): ubiquitin-conjugating enzyme E2 D4 isoform X3 [K06689; EC 2.3.2.23]
100456340: ubiquitin-conjugating enzyme E2 D3-like [K06689; EC 2.3.2.23]
UBE2D2 (100461607): ubiquitin-conjugating enzyme E2 D2 [K06689; EC 2.3.2.23]
UBE2D1 (100461773): ubiquitin-conjugating enzyme E2 D1 [K06689; EC 2.3.2.23]
UBE2D3 (100462331): ubiquitin-conjugating enzyme E2 D3 isoform X1 [K06689; EC 2.3.2.23]
BAP1 (100462322): ubiquitin carboxyl-terminal hydrolase BAP1 isoform X3 [K08588; EC 3.4.19.12]
100937668: LOW QUALITY PROTEIN: ubiquitin carboxyl-terminal hydrolase BAP1-like [K08588; EC 3.4.19.12]
YY1 (100447742): transcription factor YY [K09201]
E2F6 (100432573): transcription factor E2F6 [K09390]
FOXK2 (100432204): forkhead box protein K [K09404]
FOXK1 (100938941): forkhead box protein K [K09404]
OGT (100174354): protein O-GlcNAc transferase [K09667; EC 2.4.1.255]
KDM2A (100434567): lysine-specific demethylase 2A isoform X1 [K10276; EC 1.14.11.27]
KDM2B (100462645): LOW QUALITY PROTEIN: lysine-specific demethylase 2B [K10276; EC 1.14.11.27]
RNF2 (100174504): E3 ubiquitin-protein ligase RING2 [K10695; EC 2.3.2.27]
RING1 (100461906): E3 ubiquitin-protein ligase RING1 [K10695; EC 2.3.2.27]
RBBP4 (100461561): histone-binding protein RBBP4 [K10752]
EZH2 (100447447): histone-lysine N-methyltransferase EZH2 isoform X1 [K11430; EC 2.1.1.356]
CBX4 (100456922): E3 SUMO-protein ligase CBX4 [K11452; EC 2.3.2.-]
CBX6 (100456238): chromobox protein 6 [K11453]
100436630: chromobox protein 7 [K11454]
CBX7 (100459504): chromobox protein 7 [K11454]
CBX8 (100455845): chromobox protein 8 [K11455]
PHC1 (100442219): polyhomeotic-like protein 1 [K11456]
PHC2 (100456902): polyhomeotic-like protein 2 [K11457]
PHC3 (100173006): polyhomeotic-like protein 3 [K11458]
BMI1 (100173052): polycomb complex protein BMI-1 [K11459]
PCGF2 (100431224): polycomb group RING finger protein 2 [K11460]
SCMH1 (100461928): polycomb protein SCMH1 [K11461]
EED (100442576): polycomb protein EED [K11462]
SUZ12 (100460330): polycomb protein SUZ12 [K11463]
SCML1 (100442028): sex comb on midleg-like protein 1 [K11464]
SCML2 (100447059): sex comb on midleg-like protein 2 [K11465]
PHF1 (100459635): PHD finger protein 1 [K11467]
YAF2 (100435560): YY1-associated factor 2 [K11468]
RYBP (100460960): RING1 and YY1-binding protein [K11469]
PCGF6 (100442210): polycomb group RING finger protein 6 [K11470]
ASXL3 (100432583): additional sex combs-like protein [K11471]
ASXL1 (100452684): additional sex combs-like protein [K11471]
ASXL2 (100461202): additional sex combs-like protein [K11471]
JARID2 (100435999): protein Jumonji [K11478]
AURKB (100448258): aurora kinase B isoform X4 [K11479; EC 2.7.11.1]
MTF2 (100173244): metal regulatory transcription factor 2 [K11485]
PHF19 (100460779): PHD finger protein 19 [K11486]
PCGF1 (100454010): polycomb group RING finger protein 1 [K11487]
PCGF3 (100455376): polycomb group RING finger protein 3 [K11488]
PCGF5 (100460419): polycomb group RING finger protein 5 [K11489]
CBX3 (100173451): chromobox protein 3 [K11586]
RBBP7 (100439948): histone-binding protein RBBP7 [K11659]
DCAF7 (100443948): DDB1- and CUL4-associated factor 7 [K11805]
USP7 (100437824): ubiquitin carboxyl-terminal hydrolase 7 isoform X1 [K11838; EC 3.4.19.12]
USP45 (100172866): ubiquitin carboxyl-terminal hydrolase 45 [K11844; EC 3.4.19.12]
USP16 (100445062): ubiquitin carboxyl-terminal hydrolase 16 isoform X1 [K11844; EC 3.4.19.12]
TEX10 (100171926): pre-rRNA-processing protein IPI1 [K14827]
WDR5B (100174268): COMPASS component SWD3 [K14963]
WDR5 (100937108): COMPASS component SWD3 [K14963]
HCFC1 (100436774): host cell factor 1 isoform X4 [K14966]
EZH1 (100171872): histone-lysine N-methyltransferase EZH1 [K17451; EC 2.1.1.356]
AEBP2 (100444282): zinc finger protein AEBP2 [K17452]
AUTS2 (100447576): autism susceptibility gene 2 protein [K23214]
BCOR (100441670): bcl-6 corepressor [K23215]
MBD5 (100435955): methyl-CpG-binding domain protein 5 [K23219]
MGA (100172823): MAX gene-associated protein [K23399]
BCORL1 (100459514): BCL-6 corepressor-like protein 1 isoform X1 [K26199]
FBRS (100457645): fibrosin-1 [K26253]
FBRSL1 (100455084): fibrosin-1-like protein [K26254]
EPOP (100462497): elongin BC and Polycomb repressive complex 2-associated protein [K26259]
SFMBT2 (100444502): scm-like with four MBT domains protein [K26269]
SFMBT1 (100457179): scm-like with four MBT domains protein [K26269]
MBD6 (100439762): methyl-CpG-binding domain protein 6 [K26585]
